# Caprolactam degradation - Phnomibacter ginsenosidimutans
KEGG pathway fls00930
Organism: Phnomibacter ginsenosidimutans (Prokaryotes > Bacteria > Bacteroidota > Phnomibacter)
Projected from a reference pathway through KEGG orthologs, so not all of it need apply to this organism.
Only part of this genome's gene assignments is listed here.
Class: Metabolism > Xenobiotics biodegradation and metabolism

Reactions
Cyclohexane => Cyclohexanol. Cyclohexane + Oxygen + NADH + H+ <=> Cyclohexanol + NAD+ + H2O (R06945, EC 1.14.15.3). Catalysed by alkane 1-monooxygenase: GLV81_02985.
